Beta-alanine biosynthesis in Rhodinocichla rosea

Class: Amino-acid biosynthesis. Proteins placed by automatic annotation (unreviewed entries).

Member: dihydropyrimidine dehydrogenase (NADP(+)) (EC 1.3.1.2). Genes: Dpyd (RHOROS_R05946, A0A7K8RC69)
  5,6-dihydrothymine + NADP(+) = thymine + NADPH + H(+) [RHEA:58284]
  5,6-dihydrouracil + NADP(+) = uracil + NADPH + H(+) [RHEA:18093]
